# Thermohahella caldifontis SMD15-11

Carbohydrate-active enzymes of this genome, by CAZy family (locus or protein name [GenBank protein]).
Taxonomy ID: 3142973
Lineage: cellular organisms; Bacteria; Pseudomonadati; Pseudomonadota; Gammaproteobacteria; Oceanospirillales; Hahellaceae; Thermohahella
Glycoside Hydrolases (GH) in 18 proteins; GlycosylTransferases (GT) in 37 proteins; Polysaccharide Lyases (PL) in 1 proteins; Carbohydrate Esterases (CE) in 1 proteins; Carbohydrate-Binding Modules (CBM) in 8 proteins

GH1
  AAIA72_09560 [XDT71056.1]
GH3
  AAIA72_04810 (NagZ) [XDT73296.1]
GH13
  AAIA72_10605 [XDT71255.1]
  AAIA72_11445 (fragment) [XDT71417.1]
  AAIA72_10455 [XDT71226.1]
GH13+CBM69
  AAIA72_11440 (fragment) [XDT71416.1]
GH23
  AAIA72_04185 (MltF) [XDT73180.1]
  AAIA72_02755 [XDT72924.1]
  AAIA72_01385 [XDT72664.1]
GH24
  AAIA72_06570 [XDT73626.1]
GH31
  AAIA72_14700 [XDT72029.1]
GH35
  AAIA72_14695 [XDT72028.1]
GH73
  AAIA72_04470 (FlgJ) [XDT73234.1]
GH103
  AAIA72_16550 (MltB) [XDT72381.1]
GH166
  AAIA72_12895 [XDT71696.1]
GHnc
  AAIA72_06205 [XDT73558.1]
  AAIA72_16555 [XDT72382.1]
GT2
  AAIA72_15355 [XDT72153.1]
  AAIA72_03115 [XDT72991.1]
  AAIA72_03105 (fragment) [XDT72989.1]
  AAIA72_03125 [XDT72993.1]
  AAIA72_03165 [XDT73001.1]
  AAIA72_04120 [XDT73174.1]
  AAIA72_03110 (fragment) [XDT72990.1]
  AAIA72_06090 [XDT73536.1]
  AAIA72_03120 [XDT72992.1]
GT4
  AAIA72_03075 [XDT72983.1]
  AAIA72_09115 (fragment) [XDT70971.1]
  AAIA72_09105 [XDT70969.1]
  AAIA72_11300 (SenB) [XDT71389.1]
  AAIA72_06075 [XDT73533.1]
  AAIA72_15380 [XDT72158.1]
  AAIA72_03090 (fragment) [XDT72986.1]
  AAIA72_09110 [XDT70970.1]
  AAIA72_03145 [XDT72997.1]
  AAIA72_09100 [XDT70968.1]
  AAIA72_12925 (PelF) [XDT71702.1]
  AAIA72_03130 [XDT72994.1]
  AAIA72_09090 (fragment) [XDT70966.1]
  AAIA72_06085 [XDT73535.1]
  AAIA72_15375 [XDT72157.1]
GT9
  AAIA72_15350 (WaaC) [XDT72152.1]
  AAIA72_15370 [XDT72156.1]
  AAIA72_15385 (RfaQ) [XDT72159.1]
  AAIA72_15345 (WaaF) [XDT72151.1]
GT19
  AAIA72_05895 (LpxB) [XDT73498.1]
GT28
  AAIA72_00175 (MurG) [XDT72440.1]
GT30
  AAIA72_14890 (WaaA) (fragment) [XDT72065.1]
  AAIA72_14895 (fragment) [XDT72066.1]
GT51
  AAIA72_13905 (MrcB) [XDT71886.1]
  AAIA72_08165 [XDT73932.1]
GT119
  AAIA72_00170 (FtsW) [XDT72439.1]
  AAIA72_16545 (RodA) [XDT72380.1]
GTnc
  AAIA72_03065 [XDT72981.1]
CE11
  AAIA72_00205 (LpxC) [XDT72446.1]
CBM22+CBM22
  AAIA72_11435 [XDT71415.1]
CBM32+PL7
  AAIA72_01650 [XDT72715.1]
CBM41+CBM48+GH13
  AAIA72_09465 (PulA) [XDT71040.1]
CBM50
  AAIA72_11895 [XDT71504.1]
  AAIA72_07130 [XDT73732.1]
CBM50+CBM50
  AAIA72_02750 [XDT72923.1]